A KEGG organism pathway
Organism: Burkholderia mallei NCTC 10247 (Prokaryotes > Bacteria > Betaproteobacteria > Burkholderia)
Projected from a reference pathway through KEGG orthologs, so not all of it need apply to this organism.

Reactions
  5-Methylphenazine-1-carboxylate => Pyocyanine. 5-Methylphenazine-1-carboxylate + NADH + Oxygen <=> Pyocyanine + NAD+ + CO2 + H2O (R11346, EC 1.14.13.218). Catalysed by 5-methylphenazine-1-carboxylate 1-monooxygenase: BMA10247_A0439.
  Chorismate => Anthranilate. Chorismate + L-Glutamine <=> Anthranilate + Pyruvate + L-Glutamate (R00986, EC 4.1.3.27). Catalysed by anthranilate synthase component I: trpE (BMA10247_A1910); anthranilate synthase component II: trpG (BMA10247_A1911).
  Phenazine-1-carboxylate => 1-Hydroxyphenazine. Phenazine-1-carboxylate + NADH + Oxygen + H+ <=> 1-Hydroxyphenazine + NAD+ + CO2 + H2O (R11578, EC 1.14.13.218). Catalysed by 5-methylphenazine-1-carboxylate 1-monooxygenase: BMA10247_A0439.

The pathway described above: Phenazine biosynthesis - Burkholderia mallei NCTC 10247
KEGG pathway bmn00405
Class: Metabolism > Biosynthesis of other secondary metabolites
